# Med1
Organism: Rattus norvegicus (translated from human by orthology)
Modification: phosphorylation
Evidence: text mining, prediction, high-throughput screens or automatic expansion of pathway diagrams; not curated as such by hand; the effect may be indirect

Proteins and sites reported downstream:
1. Mapt: Ser510 [Sparser; PMID 11696419]